Organism: Arabidopsis thaliana
Source: MapMan bin assignment (PLAZA 5.0)

Regulation (21):
AIB AT1G71200 AT2G18670 AT2G22750 AT2G22760 AT4G30370 AT4G37850 BHLH100 BHLH101 bHLH104 bHLH11 bHLH115 bHLH121 bHLH34 bHLH38 bHLH39 BTS FRU ILR3 NAI1 PYE

Chelation-based strategy (16):
- AT1G55290 (2-oxoglutarate (2OG) and Fe(II)-dependent oxygenase superfamily protein)
- AT3G12900 (2-oxoglutarate (2OG) and Fe(II)-dependent oxygenase superfamily protein)
- AT3G13610 (2-oxoglutarate (2OG) and Fe(II)-dependent oxygenase superfamily protein)
- AT4G26483 (nicotianamine synthase)
- NAS1 (nicotianamine synthase 1)
- NAS2 (nicotianamine synthase 2)
- NAS3 (nicotianamine synthase 3)
- NAS4 (nicotianamine synthase 4)
- YSL1 (YELLOW STRIPE like 1)
- YSL2 (YELLOW STRIPE like 2)
- YSL3 (YELLOW STRIPE like 3)
- YSL4 (YELLOW STRIPE like 4)
- YSL5 (YELLOW STRIPE like 5)
- YSL6 (YELLOW STRIPE like 6)
- YSL7 (YELLOW STRIPE like 7)
- YSL8 (YELLOW STRIPE like 8)

Storage (6):
- FER2 (ferritin 2)
- FER1 (ferretin 1)
- FER4 (ferritin 4)
- FER3 (ferritin 3)
- VIT1 (vacuolar iron transporter 1)
- TIC21 (translocon at inner membrane of chloroplasts 21)

Long-distance transport (8):
- AT1G51340 (MATE efflux family protein)
- AT2G16980 (Major facilitator superfamily protein)
- AT2G16990 (Major facilitator superfamily protein)
- AT5G42210 (Major facilitator superfamily protein)
- FRD3 (MATE efflux family protein)
- IREG1 (iron regulated 1)
- IREG2 (iron regulated 2)
- MEE15 (Major facilitator superfamily protein)

MapMan bin: Nutrient uptake > metal homeostasis > iron
Identifier: 25.4.2
Parent bin: Nutrient uptake > metal homeostasis
Child terms with annotated genes: Nutrient uptake > metal homeostasis > iron > regulation (21); Nutrient uptake > metal homeostasis > iron > chelation-based strategy uptake (16); Nutrient uptake > metal homeostasis > iron > iron storage (6); Nutrient uptake > metal homeostasis > iron > long-distance iron transport (8)
